Lipoprotein biosynthesis (diacylglyceryl transfer) in Prevotella amnii DNF00058

Class: Protein modification. Proteins placed by automatic annotation (unreviewed entries).

Member: phosphatidylglycerol--prolipoprotein diacylglyceryl transferase (EC 2.5.1.145). Genes: lgt (HMPREF9302_08375, A0A096AVP1)
  L-cysteinyl-[prolipoprotein] + a 1,2-diacyl-sn-glycero-3-phospho-(1'-sn-glycerol) = an S-1,2-diacyl-sn-glyceryl-L-cysteinyl-[prolipoprotein] + sn-glycerol 1-phosphate + H(+) [RHEA:56712]
